1-deoxy-D-xylulose 5-phosphate biosynthesis in Dictyobacter vulcani

Class: Metabolic intermediate biosynthesis. Proteins placed by automatic annotation (unreviewed entries).

Sub-pathway: 1-deoxy-D-xylulose 5-phosphate from D-glyceraldehyde 3-phosphate and pyruvate
Step 1 of 1: 1-deoxy-D-xylulose-5-phosphate synthase (EC 2.2.1.7). Genes: dxs1 (KDW_09450, A0A5J4KGD0)
  D-glyceraldehyde 3-phosphate + pyruvate + H(+) = 1-deoxy-D-xylulose 5-phosphate + CO2 [RHEA:12605]
